Galactose metabolism in Sphingomonas leidyi

Class: Carbohydrate metabolism. Proteins placed by automatic annotation (unreviewed entries).

Member: UDP-glucose 4-epimerase (EC 5.1.3.2). Genes: FHR20_002145 (A0A7X5UZS3)
  UDP-alpha-D-glucose = UDP-alpha-D-galactose [RHEA:22168]
